Organism: Cellulophaga fucicola. Proteins placed by automatic annotation (unreviewed entries).

Sub-pathway: FAD from FMN
Step 1 of 1: FAD synthase (EC 2.7.7.2); riboflavin kinase (EC 2.7.1.26). Genes: SAMN05660313_02769 (A0A1K1QLR9)
  FMN + ATP + H(+) = FAD + diphosphate [RHEA:17237]
  riboflavin + ATP = FMN + ADP + H(+) [RHEA:14357]

Pathway: FAD biosynthesis (cofactor biosynthesis) in Cellulophaga fucicola.
